D-ribose degradation in Cyclopterus lumpus

Class: Carbohydrate metabolism. Proteins placed by automatic annotation (unreviewed entries).

Sub-pathway: D-ribose 5-phosphate from beta-D-ribopyranose
Step 2 of 2: ribokinase (EC 2.7.1.15). Genes: RBKS (A0A8C2XKC9)
  D-ribose + ATP = D-ribose 5-phosphate + ADP + H(+) [RHEA:13697]
